# Acylcarnitine 14-Methyldocosanoylcarnitine (SMP0123759, PW125215)

Organism: Homo sapiens
Category: Metabolite Pathway / Metabolic

## Summary
14-Methyldocosanoylcarnitine is an acylcarnitine. The general role of acylcarnitines is to transport acyl-groups, organic acids and fatty acids, from the cytoplasm into the mitochondria so that they can be broken down to produce energy. As part of this process, 14-methyldocosanoic acid is first transported into the cell via the long-chain fatty acid transport protein 1 (FATP1). Once inside the cell it undergoes a reaction to form an acyl-CoA derivative called 14-methyldocosanoyl-CoA. This reaction is facilitated by the long-chain fatty-acid CoA ligase 1 protein, which adds a CoA moiety to appropriate acyl groups. Many acyl-CoA groups will then further react with other zwitterionic compounds such as carnitine (to form acylcarnitines) and amino acids (to form acyl amides). The carnitine needed to form acylcarnitines inside the cell is transported into the cell by the organic cation/carnitine transporter 2. In forming an acylcarnitine derivative, 14-methyldocosanoyl-CoA reacts with L-carnitine to form 14-methyldocosanoylcarnitine. This reaction is catalyzed by carnitine O-palmitoyltransferase. This enzyme resides in the mitochondrial outer membrane. While this reaction takes place, the 14-methyldocosanoylcarnitine is moved into the mitochondrial intermembrane space. Following the reaction, the newly synthesized acylcarnitine is transported into the mitochondrial matrix by a mitochondrial carnitine/acylcarnitine carrier protein found in the mitochondrial inner membrane. Once in the matrix, 14-methyldocosanoylcarnitine can react with the carnitine O-palmitoyltransferase 2 enzyme found in the mitochondrial inner membrane to once again form 14-methyldocosanoyl-CoA and L-carnitine. 14-Methyldocosanoyl-CoA then enters into the mitochondrial beta-oxidation pathway to form aceytl-CoA. Acetyl-CoA can go on to enter the TCA cycle, or it can react with L-carnitine to form L-acetylcarnitine in a reaction catalyzed by Carnitine O-acetyltransferase. This reaction can occur in both directions, and L-acetylcarnitine and CoA can react to form acetyl-CoA and L-carnitine in certain circumstances. Finally, acetyl-CoA in the cytosol can be catalyzed by acetyl-CoA carboxylase 1 to form malonyl-CoA, which inhibits the action of carnitine O-palmitoyltransferase 1, thereby preventing 14-methyldocosanoylcarnitine from forming and thereby preventing it from being transported into the mitochondria.

## Proteins
Carnitine O-palmitoyltransferase 1, liver isoform (CPT1A, P50416); Long-chain fatty acid transport protein 1 (SLC27A1, Q6PCB7); Mitochondrial carnitine/acylcarnitine carrier protein (SLC25A20, O43772); Long-chain-fatty-acid--CoA ligase 1 (ACSL1, P33121); Acetyl-CoA carboxylase 1 (ACACA, Q13085); Malonyl-CoA decarboxylase, mitochondrial (MLYCD, O95822); Carnitine O-palmitoyltransferase 2, mitochondrial (CPT2, P23786); Carnitine O-acetyltransferase (CRAT, P43155); Transporter

## Genes in the diagram
SLC22A5

## Compounds and other labels in the diagram
Acetyl-CoA; Adenosine monophosphate; Adenosine triphosphate; Biotin; Carbon dioxide; Coenzyme A; Fatty Acids; L-Acetylcarnitine; L-Carnitine; Magnesium; Malonyl-CoA; Manganese; Pyrophosphate

## Reactions among these elements
1. Malonyl-CoA => Acetyl-CoA + Carbon dioxide; enzyme: Malonyl-CoA decarboxylase, mitochondrial (MLYCD)
2. Acetyl-CoA + L-Carnitine <=> L-Acetylcarnitine + Coenzyme A; enzyme: Carnitine O-acetyltransferase (CRAT)
3. L-Acetylcarnitine + L-Carnitine => Acetyl-CoA + Coenzyme A; enzyme: Carnitine O-acetyltransferase (CRAT)
4. Acetyl-CoA => Malonyl-CoA; enzyme: Acetyl-CoA carboxylase 1 (ACACA)

## References
PMID 1607358, PMID 8584017, PMID 14702039, PMID 12189492, PMID 7892212